beta-Alanine metabolism - Salimicrobium jeotgali
KEGG pathway sje00410
Organism: Salimicrobium jeotgali (Prokaryotes > Bacteria > Bacilli > Salimicrobium)
Derived from the reference map by orthology, which does not show that the pathway is active here.
Class: Metabolism > Metabolism of other amino acids

Reactions
* Propanoyl-CoA <=> Propenoyl-CoA. Electron-transferring flavoprotein + Propanoyl-CoA <=> Reduced electron-transferring flavoprotein + Propenoyl-CoA (R04432, EC 1.3.8.1). Catalysed by butyryl-CoA dehydrogenase: AAV35_002160.
* beta-Alanine <=> 3-Oxopropanoate. beta-Alanine + 2-Oxoglutarate <=> 3-Oxopropanoate + L-Glutamate (R00908, EC 2.6.1.19). Catalysed by 4-aminobutyrate aminotransferase: AAV35_002865.
* 3-Ureidopropionate <=> beta-Alanine. 3-Ureidopropionate + H2O <=> beta-Alanine + CO2 + Ammonia (R00905, EC 3.5.1.6). Catalysed by beta-ureidopropionase / N-carbamoyl-L-amino-acid hydrolase: AAV35_008210.
* 3-Aminopropanal => beta-Alanine. 3-Aminopropanal + NAD+ + H2O <=> beta-Alanine + NADH + H+ (R00904, EC 1.2.1.3). Catalysed by aldehyde dehydrogenase (NAD+): AAV35_005870, AAV35_010790.
* 4-Aminobutyraldehyde => 4-Aminobutanoate. 4-Aminobutyraldehyde + NAD+ + H2O <=> 4-Aminobutanoate + NADH + H+ (R02549, EC 1.2.1.3). Catalysed by aldehyde dehydrogenase (NAD+): AAV35_005870, AAV35_010790.
